Organism: Lentzea waywayandensis. Proteins placed by automatic annotation (unreviewed entries).

Sub-pathway: CO(2) and NH(3) from urea (urease route)
Step 1 of 1: urease (EC 3.5.1.5). Genes: SAMN04488564_11693 (A0A1I6FGA7), ureC (SAMN04488564_11692, A0A1I6FGF5)
  urea + 2 H2O + H(+) = hydrogencarbonate + 2 NH4(+) [RHEA:20557]

Pathway: urea degradation (nitrogen metabolism) in Lentzea waywayandensis.
